L-isoleucine biosynthesis in Defluviicoccus vanus

Class: Amino-acid biosynthesis. Proteins placed by automatic annotation (unreviewed entries).

Sub-pathway: 2-oxobutanoate from pyruvate
Step 1 of 3: (R)-citramalate synthase (EC 2.3.3.21). Genes: HQ394_17890 (A0A7H1N6S9)
  pyruvate + acetyl-CoA + H2O = (3R)-citramalate + CoA + H(+) [RHEA:19045]

Sub-pathway: L-isoleucine from 2-oxobutanoate
Step 1 of 4: acetolactate synthase (EC 2.2.1.6). Genes: HQ394_17025 (A0A7H1N4S6), ilvN (HQ394_17030, A0A7H1N4S7)
  2 pyruvate + H(+) = (2S)-2-acetolactate + CO2 [RHEA:25249]
Step 2 of 4: ketol-acid reductoisomerase (NADP(+)) (EC 1.1.1.86); ketol-acid reductoisomerase [NAD(P)(+)] (EC 1.1.1.383). Genes: ilvC (HQ394_17035, A0A7H1N4S8)
  (2R)-2,3-dihydroxy-3-methylbutanoate + NADP(+) = (2S)-2-acetolactate + NADPH + H(+) [RHEA:22068]
  (2R,3R)-2,3-dihydroxy-3-methylpentanoate + NADP(+) = (S)-2-ethyl-2-hydroxy-3-oxobutanoate + NADPH + H(+) [RHEA:13493]
Step 3 of 4: dihydroxy-acid dehydratase (EC 4.2.1.9). Genes: ilvD (HQ394_06110, A0A7H1MZW6)
  (2R,3R)-2,3-dihydroxy-3-methylpentanoate = (S)-3-methyl-2-oxopentanoate + H2O [RHEA:27694]
  (2R)-2,3-dihydroxy-3-methylbutanoate = 3-methyl-2-oxobutanoate + H2O [RHEA:24809]
Step 4 of 4: branched-chain-amino-acid transaminase (EC 2.6.1.42). Genes: ilvE (HQ394_14040, A0A7H1N3G0)
  L-leucine + 2-oxoglutarate = 4-methyl-2-oxopentanoate + L-glutamate [RHEA:18321]
  L-valine + 2-oxoglutarate = 3-methyl-2-oxobutanoate + L-glutamate [RHEA:24813]
  L-isoleucine + 2-oxoglutarate = (S)-3-methyl-2-oxopentanoate + L-glutamate [RHEA:24801]
